GMP biosynthesis in Oreochromis niloticus

Class: Purine metabolism. Proteins placed by automatic annotation (unreviewed entries).

Sub-pathway: GMP from XMP (L-Gln route)
Step 1 of 1: GMP synthase (glutamine-hydrolyzing) (EC 6.3.5.2). Genes: gmps (I3JDJ4)
  XMP + L-glutamine + ATP + H2O = GMP + L-glutamate + AMP + diphosphate + 2 H(+) [RHEA:11680]
